Gut microbiome atlas model msp_1118: Tryptophan metabolism
Organism: unclassified Lachnospiraceae (metagenomic species pangenome msp_1118)
3 reactions.
The model file names no subsystems; reactions are grouped by the subsystem or pathway that their identifiers have in BiGG, VMH, KEGG or MetaCyc, so a group may be only a fragment of its pathway.

1. Indole-3-acetaldehyde:NAD+ oxidoreductase, EC 1.2.1.3
   H2O + NAD + Indoleacetaldehyde => NADH + 2 H+ + Indoleacetate  (cytosol)

2. 3-Indoleacetonitrile aminohydrolase, EC 3.5.5.1
   2 H2O + 3-Indoleacetonitrile <=> NH3 + Indoleacetate  (cytosol)

3. 5-Hydroxyindoleacetaldehyde:NAD+ oxidoreductase, EC 1.2.1.3
   H2O + NAD + 5-Hydroxyindoleacetaldehyde => NADH + 2 H+ + 5-Hydroxyindoleacetate  (cytosol)